Organism: Roseovarius azorensis. Proteins placed by automatic annotation (unreviewed entries).

Member: 3-deoxy-8-phosphooctulonate synthase (EC 2.5.1.55). Genes: kdsA (SAMN05443999_11311, A0A1H7VQ78)
  D-arabinose 5-phosphate + phosphoenolpyruvate + H2O = 3-deoxy-alpha-D-manno-2-octulosonate-8-phosphate + phosphate [RHEA:14053]

Pathway: lipopolysaccharide biosynthesis (bacterial outer membrane biogenesis) in Roseovarius azorensis.
